Glycine, serine and threonine metabolism - Mycobacterium orygis
KEGG pathway mory00260
Organism: Mycobacterium orygis (Prokaryotes > Bacteria > Actinomycetota > Mycobacterium)
Genes are placed on KEGG's reference pathway by orthology. The organism may not use every step.
Only part of this genome's gene assignments is listed here.
Class: Metabolism > Amino acid metabolism

[Threonine biosynthesis, aspartate => homoserine => threonine (module M00018, complete in this genome)]
1) L-Aspartate => 4-Phospho-L-aspartate. ATP + L-Aspartate <=> ADP + 4-Phospho-L-aspartate (R00480, EC 2.7.2.4). Catalysed by aspartate kinase: MO_003866.
2) 4-Phospho-L-aspartate => L-Aspartate 4-semialdehyde. L-Aspartate 4-semialdehyde + Orthophosphate + NADP+ <=> 4-Phospho-L-aspartate + NADPH + H+ (R02291, EC 1.2.1.11). Catalysed by aspartate-semialdehyde dehydrogenase: asd (MO_003865).
3) L-Aspartate 4-semialdehyde <=> L-Homoserine. L-Homoserine + NAD+ <=> L-Aspartate 4-semialdehyde + NADH + H+ (R01773, EC 1.1.1.3). Catalysed by homoserine dehydrogenase: MO_001388. Alternatively: L-Homoserine + NADP+ <=> L-Aspartate 4-semialdehyde + NADPH + H+ (R01775, EC 1.1.1.3). Catalysed by homoserine dehydrogenase: MO_001388.
4) L-Homoserine => O-Phospho-L-homoserine. ATP + L-Homoserine <=> ADP + O-Phospho-L-homoserine (R01771, EC 2.7.1.39). Catalysed by homoserine kinase: thrB (MO_001391).
5) O-Phospho-L-homoserine => L-Threonine. O-Phospho-L-homoserine + H2O <=> L-Threonine + Orthophosphate (R01466, EC 4.2.3.1). Catalysed by threonine synthase: thrC (MO_001389).

[Serine biosynthesis, glycerate-3P => serine (module M00020, complete in this genome)]
1) 3-Phospho-D-glycerate <=> 3-Phosphonooxypyruvate. 3-Phospho-D-glycerate + NAD+ <=> 3-Phosphonooxypyruvate + NADH + H+ (R01513, EC 1.1.1.95). Catalysed by D-3-phosphoglycerate dehydrogenase / 2-oxoglutarate reductase: serA (MO_000775), serA (MO_003134).
2) 3-Phosphonooxypyruvate <=> O-Phospho-L-serine. O-Phospho-L-serine + 2-Oxoglutarate <=> 3-Phosphonooxypyruvate + L-Glutamate (R04173, EC 2.6.1.52). Catalysed by phosphoserine aminotransferase: serC (MO_000944).
3) O-Phospho-L-serine => L-Serine. O-Phospho-L-serine + H2O <=> L-Serine + Orthophosphate (R00582, EC 3.1.3.3). Catalysed by phosphoserine phosphatase: serB (MO_003187).

[Glycine cleavage system (module M00621, complete in this genome)]
1) Glycine + Lipoylprotein <=> [Protein]-S8-aminomethyldihydrolipoyllysine + CO2 (R03425, EC 1.4.4.2). Catalysed by glycine cleavage system P protein (glycine dehydrogenase): gcvP (MO_001929).
2) [Protein]-S8-aminomethyldihydrolipoyllysine + Tetrahydrofolate <=> Dihydrolipoylprotein + 5,10-Methylenetetrahydrofolate + Ammonia (R04125, EC 2.1.2.10). Catalysed by glycine cleavage system T protein (aminomethyltransferase): gcvT (MO_002314).
3) Dihydrolipoylprotein => Lipoylprotein. Dihydrolipoylprotein + NAD+ <=> Lipoylprotein + NADH + H+ (R03815, EC 1.8.1.4). Catalysed by dihydrolipoyl dehydrogenase: lpdA (MO_000489).
4) From the substrate of step 2: Glycine + Tetrahydrofolate => Ammonia + 5,10-Methylenetetrahydrofolate. Glycine + Tetrahydrofolate + NAD+ <=> 5,10-Methylenetetrahydrofolate + Ammonia + CO2 + NADH + H+ (R01221, EC 1.4.1.27). Catalysed by glycine cleavage system P protein (glycine dehydrogenase): gcvP; dihydrolipoyl dehydrogenase: lpdA; glycine cleavage system T protein (aminomethyltransferase): gcvT; glycine cleavage system H protein: gcvH (MO_001924).

[Further reactions]
Glycine <=> L-Serine. 5,10-Methylenetetrahydrofolate + Glycine + H2O <=> Tetrahydrofolate + L-Serine (R00945, EC 2.1.2.1). Catalysed by glycine hydroxymethyltransferase: glyA (MO_000077), glyA (MO_001176).
L-Serine => Pyruvate. L-Serine <=> Pyruvate + Ammonia (R00220, EC 4.3.1.17, 4.3.1.19). Catalysed by L-serine dehydratase: MO_000076; threonine dehydratase: ilvA (MO_001673).
L-Serine + L-Homocysteine => L-Cystathionine. L-Serine + L-Homocysteine <=> L-Cystathionine + H2O (R01290, EC 4.2.1.22). Catalysed by cystathionine beta-synthase: MO_001157.
Glycine => Glyoxylate. Glycine + H2O + Oxygen <=> Glyoxylate + Ammonia + Hydrogen peroxide (R00366, EC 1.4.3.3). Catalysed by D-amino-acid oxidase: MO_002005.
Aminoacetone => Methylglyoxal. Aminoacetone + H2O + Oxygen <=> Methylglyoxal + Ammonia + Hydrogen peroxide (R02529, EC 1.4.3.4). Catalysed by monoamine oxidase: MO_003312.
L-Threonine => 2-Oxobutanoate. L-Threonine <=> 2-Oxobutanoate + Ammonia (R00996, EC 4.3.1.19). Catalysed by threonine dehydratase: ilvA.
L-Serine => L-Cysteine. L-Serine + Hydrogen sulfide <=> L-Cysteine + H2O (R00891, EC 4.2.1.22). Catalysed by cystathionine beta-synthase: MO_001157.
L-Serine => Phosphatidylserine. CDP-diacylglycerol + L-Serine <=> CMP + Phosphatidylserine (R01800, EC 2.7.8.8). Catalysed by CDP-diacylglycerol---serine O-phosphatidyltransferase: pssA (MO_000461).
L-Serine => L-Tryptophan. L-Serine + Indoleglycerol phosphate <=> L-Tryptophan + D-Glyceraldehyde 3-phosphate + H2O (R02722, EC 4.2.1.20). Catalysed by tryptophan synthase alpha chain: trpA (MO_001711); tryptophan synthase beta chain: trpB (MO_001710).
D-Glycerate => 2-Phospho-D-glycerate. D-Glycerate + ATP <=> 2-Phospho-D-glycerate + ADP (R08572, EC 2.7.1.165). Catalysed by glycerate 2-kinase: MO_002308.
2-Phospho-D-glycerate <=> 3-Phospho-D-glycerate (R01518, EC 5.4.2.11). Catalysed by 2,3-bisphosphoglycerate-dependent phosphoglycerate mutase: MO_000517.

[Modules complete in this genome]
Serine biosynthesis, glycerate-3P => serine (M00020)
Threonine biosynthesis, aspartate => homoserine => threonine (M00018)
Glycine cleavage system (M00621)
